# Protein processing in endoplasmic reticulum - Desulfovibrio desulfuricans ATCC 27774
KEGG pathway dds04141
Organism: Desulfovibrio desulfuricans ATCC 27774 (Prokaryotes > Bacteria > Thermodesulfobacteriota > Desulfovibrio)
Projected from a reference pathway through KEGG orthologs, so not all of it need apply to this organism.
Class: Genetic Information Processing > Folding, sorting and degradation

## Genes
  Ddes_0746: Oligosaccharyl transferase STT3 subunit [K07151; EC 2.4.99.18]
  Ddes_2197: heat shock protein Hsp90 [K04079]
  Ddes_2281: heat shock protein Hsp20 [K13993]
